MapMan bin: DNA damage response > DNA repair polymerase activities > DNA polymerase zeta heterodimer
Species: Spirodela polyrhiza
Database: MapMan bin assignment (PLAZA 5.0)
Identifier: 14.2.6
Parent bin: DNA damage response > DNA repair polymerase activities
Child terms with annotated genes: DNA damage response > DNA repair polymerase activities > DNA polymerase zeta heterodimer > catalytic subunit REV3 (1); DNA damage response > DNA repair polymerase activities > DNA polymerase zeta heterodimer > processivity subunit REV7 (1)

DNA damage response > DNA repair polymerase activities > DNA polymerase zeta heterodimer > catalytic subunit REV3 (1):
- Spipo22G0011300

DNA damage response > DNA repair polymerase activities > DNA polymerase zeta heterodimer > processivity subunit REV7 (1):
Spipo7G0068100
